One subsystem of Paraburkholderia_fungorum_MAG_07_testmultiplegenomes (TheMEMOLab/SalmonMicrobialGenomeAtlas_SMGA), a genome-scale metabolic model of Paraburkholderia fungorum: 7 reactions and 19 genes.

1. N-acetylglutamate synthase, EC 2.3.1.1
   Acetyl-CoA + L-glutamate -> N-acetyl-L-glutamate(2-) + CoA + H+  (cytosol)
   Genes: (Paraburkholderia_fungorum_MAG_07__testmultiplegenomes.RAST.CDS.4422 or Paraburkholderia_fungorum_MAG_07__testmultiplegenomes.RAST.CDS.6235) or (Paraburkholderia_fungorum_MAG_07__testmultiplegenomes.RAST.CDS.355 or Paraburkholderia_fungorum_MAG_07__testmultiplegenomes.RAST.CDS.2214 or Paraburkholderia_fungorum_MAG_07__testmultiplegenomes.RAST.CDS.8680 or Paraburkholderia_fungorum_MAG_07__testmultiplegenomes.RAST.CDS.5187 or Paraburkholderia_fungorum_MAG_07__testmultiplegenomes.RAST.CDS.3222 or Paraburkholderia_fungorum_MAG_07__testmultiplegenomes.RAST.CDS.2570 or Paraburkholderia_fungorum_MAG_07__testmultiplegenomes.RAST.CDS.6725 or Paraburkholderia_fungorum_MAG_07__testmultiplegenomes.RAST.CDS.7337) or Paraburkholderia_fungorum_MAG_07__testmultiplegenomes.RAST.CDS.5213

2. Acetylornithine deacetylase, reversible
   N(2)-acetyl-L-ornithine + H2O <-> Acetate + Ornithine  (cytosol)
   Genes: Paraburkholderia_fungorum_MAG_07__testmultiplegenomes.RAST.CDS.4863

3. ornithine carbamoyltransferase, EC 2.1.3.3
   Carbamoyl phosphate + Ornithine <-> L-citrulline + H+ + phosphate  (cytosol)
   Genes: Paraburkholderia_fungorum_MAG_07__testmultiplegenomes.RAST.CDS.6984

4. Ornithine Decarboxylase, EC 4.1.1.17
   H+ + Ornithine -> CO2 + Putrescine  (cytosol)
   Genes: Paraburkholderia_fungorum_MAG_07__testmultiplegenomes.RAST.CDS.8875

5. Spermidine Synthase, EC 2.5.1.16
   S-Adenosylmethioninamine + Putrescine -> 5-Methylthioadenosine + H+ + Spermidine  (cytosol)
   Genes: Paraburkholderia_fungorum_MAG_07__testmultiplegenomes.RAST.CDS.6304 or Paraburkholderia_fungorum_MAG_07__testmultiplegenomes.RAST.CDS.3425 or Paraburkholderia_fungorum_MAG_07__testmultiplegenomes.RAST.CDS.8282

6. N-acetyl-g-glutamyl-phosphate reductase, EC 1.2.1.38
   2-acetamido-5-oxopentanoate + NADP+ + phosphate <-> N-acetyl-L-gamma-glutamyl phosphate(3-) + H+ + NADPH  (cytosol)
   Genes: Paraburkholderia_fungorum_MAG_07__testmultiplegenomes.RAST.CDS.7370 or Paraburkholderia_fungorum_MAG_07__testmultiplegenomes.RAST.CDS.3036

7. L-Glutamate 5-Semialdehyde Dehydratase (Spontaneous)
   L-Glutamate 5-semialdehyde -> 1-Pyrroline-5-carboxylate + H2O + H+  (cytosol)

Genes: Paraburkholderia_fungorum_MAG_07__testmultiplegenomes.RAST.CDS.4422, Paraburkholderia_fungorum_MAG_07__testmultiplegenomes.RAST.CDS.6235, Paraburkholderia_fungorum_MAG_07__testmultiplegenomes.RAST.CDS.355, Paraburkholderia_fungorum_MAG_07__testmultiplegenomes.RAST.CDS.2214, Paraburkholderia_fungorum_MAG_07__testmultiplegenomes.RAST.CDS.8680, Paraburkholderia_fungorum_MAG_07__testmultiplegenomes.RAST.CDS.5187, Paraburkholderia_fungorum_MAG_07__testmultiplegenomes.RAST.CDS.3222, Paraburkholderia_fungorum_MAG_07__testmultiplegenomes.RAST.CDS.2570, Paraburkholderia_fungorum_MAG_07__testmultiplegenomes.RAST.CDS.6725, Paraburkholderia_fungorum_MAG_07__testmultiplegenomes.RAST.CDS.7337, Paraburkholderia_fungorum_MAG_07__testmultiplegenomes.RAST.CDS.5213, Paraburkholderia_fungorum_MAG_07__testmultiplegenomes.RAST.CDS.4863, Paraburkholderia_fungorum_MAG_07__testmultiplegenomes.RAST.CDS.7370, Paraburkholderia_fungorum_MAG_07__testmultiplegenomes.RAST.CDS.3036, Paraburkholderia_fungorum_MAG_07__testmultiplegenomes.RAST.CDS.6984, Paraburkholderia_fungorum_MAG_07__testmultiplegenomes.RAST.CDS.8875, Paraburkholderia_fungorum_MAG_07__testmultiplegenomes.RAST.CDS.6304, Paraburkholderia_fungorum_MAG_07__testmultiplegenomes.RAST.CDS.3425, Paraburkholderia_fungorum_MAG_07__testmultiplegenomes.RAST.CDS.8282

Subsystem: Urea cycle